Nucleotide metabolism > purines > GMP biosynthesis > IMP dehydrogenase (IMPDH)
Zoysia japonica ssp. nagirizaki, MapMan bin assignment (PLAZA 5.0)

Identifier: 6.1.2.2
Parent bin: Nucleotide metabolism > purines > GMP biosynthesis

Genes assigned to this bin (2):
- Zjn_sc00013.1.g06060.1.sm.mkhc
- Zjn_sc00014.1.g06360.1.sm.mkhc
